DNA damage response > homologous recombination repair (HR) > BRCC DNA-damage response complex > component BRCA2
Petunia axillaris, MapMan bin assignment (PLAZA 5.0)

Identifier: 14.3.2.1
Parent bin: DNA damage response > homologous recombination repair (HR) > BRCC DNA-damage response complex

Genes assigned to this bin (1):
- Peaxi162Scf00744g00354
